Protein biosynthesis > ribosome biogenesis > small ribosomal subunit (SSU) > SSU proteome > component RPS23
Citrus clementina, MapMan bin assignment (PLAZA 5.0)

Identifier: 17.1.3.1.24
Parent bin: Protein biosynthesis > ribosome biogenesis > small ribosomal subunit (SSU) > SSU proteome

Genes assigned to this bin (3):
- Ciclev10003318m.g
- LOC18038283 (40S ribosomal protein S23)
- LOC18033807 (40S ribosomal protein S23)
